Riboflavin biosynthesis in Akanthomyces lecanii RCEF 1005

Class: Cofactor biosynthesis. Proteins placed by automatic annotation (unreviewed entries).

Sub-pathway: 2-hydroxy-3-oxobutyl phosphate from D-ribulose 5-phosphate
Step 1 of 1: 3,4-dihydroxy-2-butanone-4-phosphate synthase (EC 4.1.99.12). Genes: LEL_02812 (A0A168IJ58)
  D-ribulose 5-phosphate = (2S)-2-hydroxy-3-oxobutyl phosphate + formate + H(+) [RHEA:18457]

Sub-pathway: riboflavin from 2-hydroxy-3-oxobutyl phosphate and 5-amino-6-(D-ribitylamino)uracil
Step 1 of 2: 6,7-dimethyl-8-ribityllumazine synthase (EC 2.5.1.78). Genes: LEL_00198 (A0A168JN81)
  (2S)-2-hydroxy-3-oxobutyl phosphate + 5-amino-6-(D-ribitylamino)uracil = 6,7-dimethyl-8-(1-D-ribityl)lumazine + phosphate + 2 H2O + H(+) [RHEA:26152]
